Glycolysis in Burkholderia territorii

Class: Carbohydrate degradation. Proteins placed by automatic annotation (unreviewed entries).

Sub-pathway: D-glyceraldehyde 3-phosphate and glycerone phosphate from D-glucose
Step 2 of 4: glucose-6-phosphate isomerase (EC 5.3.1.9). Genes: pgi (WT27_02765, A0A106EFT6)
  alpha-D-glucose 6-phosphate = beta-D-fructose 6-phosphate [RHEA:11816]
Step 4 of 4: fructose-bisphosphate aldolase (EC 4.1.2.13). Genes: WT27_13970 (A0A119DUT4)
  beta-D-fructose 1,6-bisphosphate = D-glyceraldehyde 3-phosphate + dihydroxyacetone phosphate [RHEA:14729]

Sub-pathway: D-glyceraldehyde 3-phosphate from glycerone phosphate
Step 1 of 1: triose-phosphate isomerase (EC 5.3.1.1). Genes: tpiA (WT27_21800, A0A105W2Y4)
  D-glyceraldehyde 3-phosphate = dihydroxyacetone phosphate [RHEA:18585]

Sub-pathway: pyruvate from D-glyceraldehyde 3-phosphate
Step 2 of 5: phosphoglycerate kinase (EC 2.7.2.3). Genes: pgk (WT27_13980, A0A118VE60)
  (2R)-3-phosphoglycerate + ATP = (2R)-3-phospho-glyceroyl phosphate + ADP [RHEA:14801]
Step 3 of 5: phosphoglycerate mutase (2,3-diphosphoglycerate-dependent) (EC 5.4.2.11); phosphoglycerate mutase (2,3-diphosphoglycerate-independent) (EC 5.4.2.12). Genes: gpmA (WT27_20880, A0A107HYD1)
  (2R)-2-phosphoglycerate = (2R)-3-phosphoglycerate [RHEA:15901]
Step 4 of 5: phosphopyruvate hydratase (EC 4.2.1.11). Genes: eno (WT27_10360, A0A105V872)
  (2R)-2-phosphoglycerate = phosphoenolpyruvate + H2O [RHEA:10164]
Step 5 of 5: pyruvate kinase (EC 2.7.1.40). Genes: WT27_13975 (A0A104P0C6)
  pyruvate + ATP = phosphoenolpyruvate + ADP + H(+) [RHEA:18157]
